UDP-N-acetyl-alpha-D-glucosamine biosynthesis in Mikania micrantha

Class: Nucleotide-sugar biosynthesis. Proteins placed by automatic annotation (unreviewed entries).

Sub-pathway: N-acetyl-alpha-D-glucosamine 1-phosphate from alpha-D-glucosamine 6-phosphate (route I)
Step 1 of 2: glucosamine-phosphate N-acetyltransferase (EC 2.3.1.4). Genes: E3N88_09718 (A0A5N6PKJ0), E3N88_09731 (A0A5N6PMY8)
  D-glucosamine 6-phosphate + acetyl-CoA = N-acetyl-D-glucosamine 6-phosphate + CoA + H(+) [RHEA:10292]
Step 2 of 2: phosphoacetylglucosamine mutase (EC 5.4.2.3). Genes: E3N88_40916 (A0A5N6LP28), E3N88_41457 (A0A5N6LQF6)
  N-acetyl-alpha-D-glucosamine 1-phosphate = N-acetyl-D-glucosamine 6-phosphate [RHEA:23804]

Not placed at a step:
Other members. Genes: E3N88_38679 (A0A5N6LX75)
